One subsystem of Gut microbiome atlas model msp_0879, a genome-scale metabolic model of unclassified Faecalibacterium (metagenomic species pangenome msp_0879): 13 reactions.
The model file names no subsystems; reactions are grouped by the subsystem or pathway that their identifiers have in BiGG, VMH, KEGG or MetaCyc, so a group may be only a fragment of its pathway.

- 2-Oxoglutarate + L-2-Aminoadipate <=> L-Glutamate + 2-Oxoadipate in the cytosol. L-2-Aminoadipate:2-oxoglutarate aminotransferase (EC 2.6.1.39), no gene assigned.
- 2-Oxoglutarate + N-acetyl-LL-2,6-diaminopimelate <=> L-Glutamate + L-2-Acetamido-6-oxopimelate in the cytosol. Acetyl-L,L-diaminopimelate aminotransferase (EC 2.6.1.-), no gene assigned.
- 2-Oxoglutarate + N-Succinyl-L-2,6-diaminopimelate <=> L-Glutamate + N-Succinyl-L-2-amino-6-oxopimelate in the cytosol. N-Succinyl-L-2,6-diaminoheptanedioate:2-ocoglytarate (EC 2.6.1.17), no gene assigned.
- H2O + Acetyl-CoA + tetrahydrodipicolinate <=> CoA + L-2-Acetamido-6-oxopimelate in the cytosol. Acetyl-CoA:L-2,3,4,5-tetrahydrodipicolinate N2-acetyltransferase (EC 2.3.1.89), no gene assigned.
- H2O + N-acetyl-LL-2,6-diaminopimelate => Acetate + LL-2,6-Diaminopimelate in the cytosol. N6-Acetyl-LL-2,6-diaminoheptanedioate amidohydrolase (EC 3.5.1.47), no gene assigned.
- LL-2,6-Diaminopimelate <=> meso-2,6-Diaminopimelate in the cytosol. LL-2,6-Diaminoheptanedioate 2-epimerase (EC 5.1.1.7), no gene assigned.
- H+ + meso-2,6-Diaminopimelate => CO2 + L-Lysine in the cytosol. meso-2,6-Diaminoheptanedioate carboxy-lyase (EC 4.1.1.20), no gene assigned.
- NADH + 2-Oxoglutarate + L-Lysine + H+ => H2O + NAD + Saccharopine in the cytosol. N6-(L-1,3-Dicarboxypropyl)-L-lysine:NAD+ oxidoreductase (EC 1.5.1.7), no gene assigned.
- ATP + meso-2,6-Diaminopimelate + UDP-N-acetylmuramoyl-L-alanyl-D-glutamate => ADP + Phosphate + H+ + UDP-N-acetylmuramoyl-L-alanyl-D-gamma-glutamyl-meso-2-6-diaminopimelate in the cytosol. UDP-N-acetylmuramoyl-L-alanyl-D-glutamate:meso-2,6- (EC 6.3.2.13), no gene assigned.
- ATP + Ala-Ala + UDP-N-acetylmuramoyl-L-alanyl-D-gamma-glutamyl-meso-2-6-diaminopimelate => ADP + Phosphate + H+ + UDP-N-acetylmuramoyl-L-alanyl-D-glutamyl-6-carboxy-L-lysyl-D-alanyl- D-alanine in the cytosol. UDP-N-acetylmuramoyl-L-alanyl-D-glutamyl-meso-2,6- (EC 6.3.2.10, 6.3.2.15), no gene assigned.
- 2-Oxoglutarate + LL-2,6-Diaminopimelate => H2O + L-Glutamate + H+ + tetrahydrodipicolinate in the cytosol. LL-2,6-diaminoheptanedioate:2-oxoglutarate aminotransferase (EC 2.6.1.83), no gene assigned.
- NAD + tetrahydrodipicolinate <=> NADH + H+ + Dihydrodipicolinate in the cytosol. 2,3,4,5-Tetrahydrodipicolinate:NAD+ oxidoreductase (EC 1.3.1.26), no gene assigned.
- NADP + tetrahydrodipicolinate <=> NADPH + H+ + Dihydrodipicolinate in the cytosol. 2,3,4,5-Tetrahydrodipicolinate:NADP+ oxidoreductase (EC 1.3.1.26), no gene assigned.

Subsystem: Lysine biosynthesis